A KEGG organism pathway
Organism: Mesorhizobium sp. WSM1497 (Prokaryotes > Bacteria > Alphaproteobacteria > Mesorhizobium)
Derived from the reference map by orthology, which does not show that the pathway is active here.

Reactions:
1-Acyl-sn-glycerol 3-phosphate => Phosphatidate. Phosphatidate + CoA <=> 1-Acyl-sn-glycerol 3-phosphate + Acyl-CoA (R02241, EC 2.3.1.51). Catalysed by 1-acyl-sn-glycerol-3-phosphate acyltransferase: A9K65_007895.
Glycerol => sn-Glycerol 3-phosphate. ATP + Glycerol <=> ADP + sn-Glycerol 3-phosphate (R00847, EC 2.7.1.30). Catalysed by glycerol kinase: A9K65_022440.
Acyl phosphate + sn-Glycerol 3-phosphate => 1-Acyl-sn-glycerol 3-phosphate. Acyl phosphate + sn-Glycerol 3-phosphate <=> 1-Acyl-sn-glycerol 3-phosphate + Orthophosphate (R12241, EC 2.3.1.275). Catalysed by acyl phosphate:glycerol-3-phosphate acyltransferase: A9K65_019900, A9K65_022380.
1,2-Diacyl-sn-glycerol => Phosphatidate. ATP + 1,2-Diacyl-sn-glycerol <=> ADP + Phosphatidate (R02240, EC 2.7.1.107). Catalysed by diacylglycerol kinase (ATP): A9K65_022925.
Digalactosyl-diacylglycerol => 1,2-Diacyl-3-beta-D-galactosyl-sn-glycerol. Digalactosyl-diacylglycerol + H2O <=> 1,2-Diacyl-3-beta-D-galactosyl-sn-glycerol + D-Galactose (R04470, EC 3.2.1.22). Catalysed by alpha-galactosidase: A9K65_012370, A9K65_012395.
1,2-Diacyl-sn-glycerol => 1,2-Diacyl-3-alpha-D-glucosyl-sn-glycerol. UDP-glucose + 1,2-Diacyl-sn-glycerol <=> UDP + 1,2-Diacyl-3-alpha-D-glucosyl-sn-glycerol (R10850, EC 2.4.1.337). Catalysed by 1,2-diacylglycerol 3-alpha-glucosyltransferase/glucuronosyltransferase: A9K65_011430.
Glycerone => Glycerone phosphate. ATP + Glycerone <=> ADP + Glycerone phosphate (R01011, EC 2.7.1.29). Catalysed by glycerone kinase: A9K65_001055.
Glycerone => Glycerone phosphate. Phosphoenolpyruvate + Glycerone <=> Pyruvate + Glycerone phosphate (R01012, EC 2.7.1.121). Catalysed by phosphoenolpyruvate---glycerone phosphotransferase subunit DhaK: A9K65_001085, A9K65_029060; phosphoenolpyruvate---glycerone phosphotransferase subunit DhaL: A9K65_001060, A9K65_029065; phosphoenolpyruvate---glycerone phosphotransferase subunit DhaM: A9K65_001065.
D-Glyceraldehyde <=> D-Glycerate. D-Glyceraldehyde + NAD+ + H2O <=> D-Glycerate + NADH + H+ (R01752, EC 1.2.1.3). Catalysed by aldehyde dehydrogenase (NAD+): A9K65_003530, A9K65_014930, A9K65_020830, A9K65_029450.
D-Glycerate => 2-Phospho-D-glycerate. D-Glycerate + ATP <=> 2-Phospho-D-glycerate + ADP (R08572, EC 2.7.1.165). Catalysed by glycerate 2-kinase: A9K65_001815.
Acyl-[acyl-carrier protein] => Acyl phosphate. Acyl-[acyl-carrier protein] + Orthophosphate <=> Acyl phosphate + Acyl-carrier protein (R12240, EC 2.3.1.274). Catalysed by phosphate acyltransferase: A9K65_024635.

Other genes on the map:
A9K65_032100: ceramide glucosyltransferase [K29114; EC 2.4.1.-]

This pathway is Glycerolipid metabolism - Mesorhizobium sp. WSM1497.
KEGG pathway mesw00561
Class: Metabolism > Lipid metabolism
